Organism: Candidatus Methanodesulfokora washburnensis. Proteins placed by automatic annotation (unreviewed entries).

Sub-pathway: L-lysine from L-alpha-aminoadipate (Thermus route)
Step 2 of 5: [amino-group carrier protein]-L-2-aminoadipate 6-kinase (EC 2.7.2.17); [amino-group carrier protein]-L-glutamate 6-kinase (EC 2.7.2.19). Genes: lysZ (D6D85_00140, A0A429GZ45)
  [amino-group carrier protein]-C-terminal-N-(1,4-dicarboxybutan-1-yl)-L-glutamine + ATP = [amino-group carrier protein]-C-terminal-N-(1-carboxy-5-phosphooxy-5-oxopentan-1-yl)-L-glutamine + ADP [RHEA:41944]
  [amino-group carrier protein]-C-terminal-gamma-(L-glutamyl)-L-glutamate + ATP = [amino-group carrier protein]-C-terminal-gamma-(5-phospho-L-glutamyl)-L-glutamate + ADP [RHEA:52632]
Step 3 of 5: [amino-group carrier protein]-6-phospho-L-2-aminoadipate reductase (EC 1.2.1.103); [amino-group carrier protein]-5-phospho-L-glutamate reductase (EC 1.2.1.106). Genes: lysY (D6D85_00135, A0A429GYY4)
  [amino-group carrier protein]-C-terminal-N-(1-carboxy-5-oxopentan-1-yl)-L-glutamine + phosphate + NADP(+) = [amino-group carrier protein]-C-terminal-N-(1-carboxy-5-phosphooxy-5-oxopentan-1-yl)-L-glutamine + NADPH + H(+) [RHEA:41948]
  [amino-group carrier protein]-C-terminal-gamma-(L-glutamyl-5-semialdehyde)-L-glutamate + phosphate + NADP(+) = [amino-group carrier protein]-C-terminal-gamma-(5-phospho-L-glutamyl)-L-glutamate + NADPH + H(+) [RHEA:52668]
Step 4 of 5: [amino group carrier protein]-gamma-(L-lysyl)-L-glutamate aminotransferase (EC 2.6.1.118); [amino-group carrier protein]-gamma-(L-ornithyl)-L-glutamate aminotransferase (EC 2.6.1.124). Genes: lysJ (D6D85_00120, A0A3R9R1W0)
  [amino-group carrier protein]-C-terminal-gamma-(L-lysyl)-L-glutamate + 2-oxoglutarate = [amino-group carrier protein]-C-terminal-N-(1-carboxy-5-oxopentan-1-yl)-L-glutamine + L-glutamate [RHEA:41952]
  [amino-group carrier protein]-C-terminal-gamma-(L-ornithyl)-L-glutamate + 2-oxoglutarate = [amino-group carrier protein]-C-terminal-gamma-(L-glutamyl-5-semialdehyde)-L-glutamate + L-glutamate [RHEA:52672]
Step 5 of 5: [amino group carrier protein]-lysine hydrolase (EC 3.5.1.130); [amino group carrier protein]-ornithine hydrolase (EC 3.5.1.132). Genes: lysK (D6D85_00115, A0A3R9RB43)
  [amino-group carrier protein]-C-terminal-gamma-(L-lysyl)-L-glutamate + H2O = [amino-group carrier protein]-C-terminal-L-glutamate + L-lysine [RHEA:48684]
  [amino-group carrier protein]-C-terminal-gamma-(L-ornithyl)-L-glutamate + H2O = [amino-group carrier protein]-C-terminal-L-glutamate + L-ornithine [RHEA:52676]

Pathway: L-lysine biosynthesis via AAA pathway (amino-acid biosynthesis) in Candidatus Methanodesulfokora washburnensis.
